One subsystem of EMBL GEMs Marinobacterium rhizophilum DSM 18822, a genome-scale metabolic model of Marinobacterium rhizophilum DSM 18822: 16 reactions and 10 genes.
The model file names no subsystems; reactions are grouped by the subsystem or pathway that their identifiers have in BiGG, VMH, KEGG or MetaCyc, so a group may be only a fragment of its pathway.

1. Lysine oxygenase, EC 1.13.12.2
   L-Lysine + O2 => CO2 + H+ + H2O + 5-Aminopentanamide  (cytosol)

2. APENTAMAH, EC 3.5.1.30
   H2O + 5-Aminopentanamide => 5-Aminopentanoate + Ammonia  (cytosol)
   Genes: WP_020682016.1

3. 5-aminopentanoate:2-oxoglutarate aminotransferase, EC 2.6.1.48
   2-Oxoglutarate + 5-Aminopentanoate <=> L-Glutamate + 5-Oxopentanoate  (cytosol)

4. 2 aminoadipate transaminase, EC 2.6.1.39
   L-Glutamate + 2 Oxoadipate <=> 2-Oxoglutarate + L 2 Aminoadipate  (cytosol)

5. Glutarate-semialdehyde:NAD+ oxidoreductase, EC 1.2.1.20
   H2O + NAD+ + 5-Oxopentanoate => 2 H+ + NADH + Glutarate  (cytosol)
   Genes: WP_020681217.1 or WP_020682029.1 or WP_020683157.1 or WP_020683610.1

6. Glutaryl-CoA synthetase, EC 6.2.1.6
   ATP + CoA + Glutarate => ADP + Phosphate + Glutaryl-CoA  (cytosol)
   Genes: WP_020679858.1

7. Glutaryl-CoA dehydrogenase (citosol), EC 1.3.99.7
   FAD + H+ + Glutaryl-CoA => Crotonoyl-CoA + CO2 + FADH2  (cytosol)
   Genes: WP_020682972.1

8. Lysine racemase, EC 5.1.1.9
   L-Lysine <=> D-Lysine  (cytosol)

9. D Lysinepyruvate aminotransferase
   Pyruvate + D-Lysine <=> D-Alanine + 6-Amino-2-oxohexanoate  (cytosol)

10. PPD2CSPp spontaneous cyclization reaction
   6-Amino-2-oxohexanoate <=> H2O + Delta1-Piperideine-2-carboxylate  (cytosol)

11. L PipecolateNADP 2 oxidoreductase, EC 1.5.1.21
   H+ + NADPH + Delta1-Piperideine-2-carboxylate => NADP+ + L-Pipecolate  (cytosol)

12. L Pipecolateoxygen 1 6 oxidoreductase, EC 1.5.3.7
   O2 + L-Pipecolate => H+ + Hydrogen peroxide + 2,3,4,5-Tetrahydropyridine-2-carboxylate  (cytosol)

13. AAPSAS, EC 1.2.1.31, 1.4.1.18
   H+ + H2O + 2,3,4,5-Tetrahydropyridine-2-carboxylate <=> L 2 Aminoadipate 6 semialdehyde  (cytosol)

14. L-aminoadipate-semialdehyde dehydrogenase (NADH), EC 1.2.1.31
   H2O + NAD+ + L 2 Aminoadipate 6 semialdehyde => 2 H+ + NADH + L 2 Aminoadipate  (cytosol)
   Genes: WP_020682157.1

15. 2 Oxoadipatelipoamde 2 oxidoreductase decarboxylating and acceptor succinylating, EC 1.2.4.2
   H+ + 2 Oxoadipate + Lipoamide => CO2 + S-Glutaryldihydrolipoamide  (cytosol)
   Genes: WP_020679861.1

16. Glutaryl CoAdihydrolipoamide S succinyltransferase, EC 2.3.1.61
   CoA + S-Glutaryldihydrolipoamide => Dihydrolipoamide + Glutaryl-CoA  (cytosol)
   Genes: WP_026291461.1

Genes: WP_020682157.1, WP_020682016.1, WP_020679858.1, WP_026291461.1, WP_020682972.1, WP_020679861.1, WP_020681217.1, WP_020682029.1, WP_020683157.1, WP_020683610.1

Subsystem: Lysine metabolism